# Aminoacyl-tRNA biosynthesis - Rubinisphaera brasiliensis
KEGG pathway pbs00970
Organism: Rubinisphaera brasiliensis (Prokaryotes > Bacteria > Planctomycetota > Rubinisphaera)
Genes are placed on KEGG's reference pathway by orthology. The organism may not use every step.
Class: Genetic Information Processing > Translation

[Reactions]
- L-Tyrosine => L-Tyrosyl-tRNA(Tyr). ATP + L-Tyrosine + tRNA(Tyr) <=> AMP + Diphosphate + L-Tyrosyl-tRNA(Tyr) (R02918, EC 6.1.1.1). Catalysed by tyrosyl-tRNA synthetase: Plabr_2772.
- L-Alanine => L-Alanyl-tRNA. ATP + L-Alanine + tRNA(Ala) <=> AMP + Diphosphate + L-Alanyl-tRNA (R03038, EC 6.1.1.7). Catalysed by alanyl-tRNA synthetase: Plabr_2569.
- L-Arginine => L-Arginyl-tRNA(Arg). ATP + L-Arginine + tRNA(Arg) <=> AMP + Diphosphate + L-Arginyl-tRNA(Arg) (R03646, EC 6.1.1.19). Catalysed by arginyl-tRNA synthetase: Plabr_0445.
- L-Asparagine => L-Asparaginyl-tRNA(Asn). ATP + L-Asparagine + tRNA(Asn) <=> AMP + Diphosphate + L-Asparaginyl-tRNA(Asn) (R03648, EC 6.1.1.22). Catalysed by asparaginyl-tRNA synthetase: Plabr_1232.
- L-Asparaginyl-tRNA(Asn) => L-Aspartyl-tRNA(Asn). L-Asparaginyl-tRNA(Asn) + L-Glutamate + Orthophosphate + ADP <=> L-Aspartyl-tRNA(Asn) + L-Glutamine + ATP + H2O (R04212, EC 6.3.5.6). Catalysed by aspartyl-tRNA(Asn)/glutamyl-tRNA(Gln) amidotransferase subunit A: Plabr_3524; aspartyl-tRNA(Asn)/glutamyl-tRNA(Gln) amidotransferase subunit B: Plabr_1248; aspartyl-tRNA(Asn)/glutamyl-tRNA(Gln) amidotransferase subunit C: Plabr_3590.
- L-Cysteine => L-Cysteinyl-tRNA(Cys). ATP + L-Cysteine + tRNA(Cys) <=> AMP + Diphosphate + L-Cysteinyl-tRNA(Cys) (R03650, EC 6.1.1.16). Catalysed by cysteinyl-tRNA synthetase: Plabr_0350.
- L-Glutamine => Glutaminyl-tRNA. ATP + L-Glutamine + tRNA(Gln) <=> AMP + Diphosphate + Glutaminyl-tRNA (R03652, EC 6.1.1.18). Catalysed by glutaminyl-tRNA synthetase: Plabr_2480.
- Glutaminyl-tRNA => L-Glutamyl-tRNA(Gln). Glutaminyl-tRNA + L-Glutamate + Orthophosphate + ADP <=> L-Glutamyl-tRNA(Gln) + L-Glutamine + ATP + H2O (R03905, EC 6.3.5.7). Catalysed by aspartyl-tRNA(Asn)/glutamyl-tRNA(Gln) amidotransferase subunit A: Plabr_3524; aspartyl-tRNA(Asn)/glutamyl-tRNA(Gln) amidotransferase subunit B: Plabr_1248; aspartyl-tRNA(Asn)/glutamyl-tRNA(Gln) amidotransferase subunit C: Plabr_3590.
- Glycine => Glycyl-tRNA(Gly). ATP + Glycine + tRNA(Gly) <=> AMP + Diphosphate + Glycyl-tRNA(Gly) (R03654, EC 6.1.1.14). Catalysed by glycyl-tRNA synthetase: Plabr_1220.
- L-Histidine => L-Histidyl-tRNA(His). ATP + L-Histidine + tRNA(His) <=> AMP + Diphosphate + L-Histidyl-tRNA(His) (R03655, EC 6.1.1.21). Catalysed by histidyl-tRNA synthetase: Plabr_2121.
- L-Isoleucine => L-Isoleucyl-tRNA(Ile). ATP + L-Isoleucine + tRNA(Ile) <=> AMP + Diphosphate + L-Isoleucyl-tRNA(Ile) (R03656, EC 6.1.1.5). Catalysed by isoleucyl-tRNA synthetase: Plabr_3540.
- L-Leucine => L-Leucyl-tRNA. ATP + L-Leucine + tRNA(Leu) <=> AMP + Diphosphate + L-Leucyl-tRNA (R03657, EC 6.1.1.4). Catalysed by leucyl-tRNA synthetase: Plabr_2130.
- L-Lysine => L-Lysyl-tRNA. ATP + L-Lysine + tRNA(Lys) <=> AMP + Diphosphate + L-Lysyl-tRNA (R03658, EC 6.1.1.6). Catalysed by lysyl-tRNA synthetase, class II: Plabr_2133.
- L-Methionine => L-Methionyl-tRNA. ATP + L-Methionine + tRNA(Met) <=> AMP + Diphosphate + L-Methionyl-tRNA (R03659, EC 6.1.1.10). Catalysed by methionyl-tRNA synthetase: Plabr_1321.
- L-Methionyl-tRNA + 10-Formyltetrahydrofolate <=> Tetrahydrofolate + N-Formylmethionyl-tRNA (R03940, EC 2.1.2.9). Catalysed by methionyl-tRNA formyltransferase: Plabr_1218.
- L-Phenylalanine => L-Phenylalanyl-tRNA(Phe). ATP + L-Phenylalanine + tRNA(Phe) <=> AMP + Diphosphate + L-Phenylalanyl-tRNA(Phe) (R03660, EC 6.1.1.20). Catalysed by phenylalanyl-tRNA synthetase alpha chain: Plabr_2572; phenylalanyl-tRNA synthetase beta chain: Plabr_2256.
- L-Proline => L-Prolyl-tRNA(Pro). ATP + L-Proline + tRNA(Pro) <=> AMP + Diphosphate + L-Prolyl-tRNA(Pro) (R03661, EC 6.1.1.15). Catalysed by prolyl-tRNA synthetase: Plabr_2752.
- L-Serine => L-Seryl-tRNA(Ser). ATP + L-Serine + tRNA(Ser) <=> AMP + Diphosphate + L-Seryl-tRNA(Ser) (R03662, EC 6.1.1.11). Catalysed by seryl-tRNA synthetase: Plabr_2047.
- L-Threonine => L-Threonyl-tRNA(Thr). ATP + L-Threonine + tRNA(Thr) <=> AMP + Diphosphate + L-Threonyl-tRNA(Thr) (R03663, EC 6.1.1.3). Catalysed by threonyl-tRNA synthetase: Ser-tRNA(Thr) hydrolase (Plabr_0302).
- L-Tryptophan => L-Tryptophanyl-tRNA(Trp). ATP + L-Tryptophan + tRNA(Trp) <=> AMP + Diphosphate + L-Tryptophanyl-tRNA(Trp) (R03664, EC 6.1.1.2). Catalysed by tryptophanyl-tRNA synthetase: Plabr_4540.
- L-Valine => L-Valyl-tRNA(Val). ATP + L-Valine + tRNA(Val) <=> AMP + Diphosphate + L-Valyl-tRNA(Val) (R03665, EC 6.1.1.9). Catalysed by valyl-tRNA synthetase: Plabr_2718.
- L-Aspartate => L-Aspartyl-tRNA(Asp). tRNA(Asp) + L-Aspartate + ATP <=> L-Aspartyl-tRNA(Asp) + Diphosphate + AMP (R05577, EC 6.1.1.12). Catalysed by aspartyl-tRNA synthetase: Plabr_0515.
- L-Glutamate => L-Glutamyl-tRNA(Glu). tRNA(Glu) + L-Glutamate + ATP <=> L-Glutamyl-tRNA(Glu) + Diphosphate + AMP (R05578, EC 6.1.1.17). Catalysed by glutamyl-tRNA synthetase: Plabr_2481.
- L-Serine => L-Seryl-tRNA(Sec). ATP + L-Serine + tRNA(Sec) <=> AMP + Diphosphate + L-Seryl-tRNA(Sec) (R08218, EC 6.1.1.11). Catalysed by seryl-tRNA synthetase: Plabr_2047.

[Other genes on the map]
- Plabr_R0050: tRNA-Ala [K14218]
- Plabr_R0033: tRNA-Ala [K14218]
- Plabr_R0030: tRNA-Ala [K14218]
- Plabr_R0018: tRNA-Arg [K14219]
- Plabr_R0022: tRNA-Arg [K14219]
- Plabr_R0036: tRNA-Arg [K14219]
- Plabr_R0038: tRNA-Arg [K14219]
- Plabr_R0052: tRNA-Arg [K14219]
- Plabr_R0044: tRNA-Asn [K14220]
- Plabr_R0046: tRNA-Asp [K14221]
- Plabr_R0035: tRNA-Cys [K14222]
- Plabr_R0009: tRNA-Gln [K14223]
- Plabr_R0031: tRNA-Gln [K14223]
- Plabr_R0015: tRNA-Glu [K14224]
- Plabr_R0027: tRNA-Gly [K14225]
- Plabr_R0034: tRNA-Gly [K14225]
- Plabr_R0006: tRNA-Gly [K14225]
- Plabr_R0021: tRNA-Gly [K14225]
- Plabr_R0019: tRNA-His [K14226]
- Plabr_R0051: tRNA-Ile [K14227]
- Plabr_R0016: tRNA-Leu [K14228]
- Plabr_R0003: tRNA-Leu [K14228]
- Plabr_R0037: tRNA-Leu [K14228]
- Plabr_R0039: tRNA-Leu [K14228]
- Plabr_R0040: tRNA-Leu [K14228]
- Plabr_R0014: tRNA-Lys [K14229]
- Plabr_R0047: tRNA-Lys [K14229]
- Plabr_R0007: tRNA-Met [K14230]
- Plabr_R0013: tRNA-Met [K14230]
- Plabr_R0005: tRNA-Met [K14230]
- Plabr_R0041: tRNA-Phe [K14231]
- Plabr_R0012: tRNA-Pro [K14232]
- Plabr_R0054: tRNA-Pro [K14232]
- Plabr_R0010: tRNA-Pro [K14232]
- Plabr_R0023: tRNA-Ser [K14233]
- Plabr_R0043: tRNA-Ser [K14233]
- Plabr_R0004: tRNA-Ser [K14233]
- Plabr_R0017: tRNA-Thr [K14234]
- Plabr_R0026: tRNA-Thr [K14234]
- Plabr_R0029: tRNA-Thr [K14234]
- Plabr_R0025: tRNA-Trp [K14235]
- Plabr_R0028: tRNA-Tyr [K14236]
- Plabr_R0020: tRNA-Val [K14237]
- Plabr_R0042: tRNA-Val [K14237]
- Plabr_R0024: tRNA-Val [K14237]
